# Ribosome - Cereibacter azotoformans
KEGG pathway cazt03010
Organism: Cereibacter azotoformans (Prokaryotes > Bacteria > Alphaproteobacteria > Cereibacter)
The steps and any description are KEGG's general ones. This genome's genes are matched to them by orthology.
Class: Genetic Information Processing > Translation

## Genes
- rpsA (LV780_16260): 30S ribosomal protein S1 [K02945]
- rpsB (LV780_06795): 30S ribosomal protein S2 [K02967]
- rpsC (LV780_11585): 30S ribosomal protein S3 [K02982]
- rpsD (LV780_09970): 30S ribosomal protein S4 [K02986]
- rpsE (LV780_11530): 30S ribosomal protein S5 [K02988]
- rpsF (LV780_06180): 30S ribosomal protein S6 [K02990]
- rpsG (LV780_11635): 30S ribosomal protein S7 [K02992]
- rpsH (LV780_11545): 30S ribosomal protein S8 [K02994]
- rpsI (LV780_09780): 30S ribosomal protein S9 [K02996]
- rpsJ (LV780_11620): 30S ribosomal protein S10 [K02946]
- rpsK (LV780_11500): 30S ribosomal protein S11 [K02948]
- rpsL (LV780_11640): 30S ribosomal protein S12 [K02950]
- rpsM (LV780_11505): 30S ribosomal protein S13 [K02952]
- rpsN (LV780_11550): 30S ribosomal protein S14 [K02954]
- rpsO (LV780_13295): 30S ribosomal protein S15 [K02956]
- rpsP (LV780_00710): 30S ribosomal protein S16 [K02959]
- rpsQ (LV780_11570): 30S ribosomal protein S17 [K02961]
- rpsR (LV780_06175): 30S ribosomal protein S18 [K02963]
- rpsS (LV780_11595): 30S ribosomal protein S19 [K02965]
- rpsT (LV780_15095): 30S ribosomal protein S20 [K02968]
- rpsU (LV780_11120): 30S ribosomal protein S21 [K02970]
- rplA (LV780_11670): 50S ribosomal protein L1 [K02863]
- rplB (LV780_11600): 50S ribosomal protein L2 [K02886]
- rplC (LV780_11615): 50S ribosomal protein L3 [K02906]
- rplD (LV780_11610): 50S ribosomal protein L4 [K02926]
- rplE (LV780_11555): 50S ribosomal protein L5 [K02931]
- rplF (LV780_11540): 50S ribosomal protein L6 [K02933]
- rplL (LV780_11660): 50S ribosomal protein L7/L12 [K02935]
- rplI (LV780_06170): 50S ribosomal protein L9 [K02939]
- rplJ (LV780_11665): 50S ribosomal protein L10 [K02864]
- rplK (LV780_11675): 50S ribosomal protein L11 [K02867]
- rplM (LV780_09785): 50S ribosomal protein L13 [K02871]
- rplN (LV780_11565): 50S ribosomal protein L14 [K02874]
- rplO (LV780_11520): 50S ribosomal protein L15 [K02876]
- rplP (LV780_11580): 50S ribosomal protein L16 [K02878]
- rplQ (LV780_11490): 50S ribosomal protein L17 [K02879]
- rplR (LV780_11535): 50S ribosomal protein L18 [K02881]
- rplS (LV780_00730): 50S ribosomal protein L19 [K02884]
- rplT (LV780_11385): 50S ribosomal protein L20 [K02887]
- rplU (LV780_17000): 50S ribosomal protein L21 [K02888]
- rplV (LV780_11590): 50S ribosomal protein L22 [K02890]
- LV780_11605: 50S ribosomal protein L23 [K02892]
- rplX (LV780_11560): 50S ribosomal protein L24 [K02895]
- LV780_01545: 50S ribosomal protein L25/general stress protein Ctc [K02897]
- rpmA (LV780_16995): 50S ribosomal protein L27 [K02899]
- rpmB (LV780_12055): 50S ribosomal protein L28 [K02902]
- rpmC (LV780_11575): 50S ribosomal protein L29 [K02904]
- rpmD (LV780_11525): 50S ribosomal protein L30 [K02907]
- rpmE (LV780_00735): 50S ribosomal protein L31 [K02909]
- rpmF (LV780_08440): 50S ribosomal protein L32 [K02911]
- rpmG (LV780_03075): 50S ribosomal protein L33 [K02913]
- rpmH (LV780_00355): 50S ribosomal protein L34 [K02914]
- rpmI (LV780_11380): 50S ribosomal protein L35 [K02916]
- ykgO (LV780_14000): type B 50S ribosomal protein L36 [K02919]
- LV780_17260: 16S ribosomal RNA [K01977]
- LV780_13930: 16S ribosomal RNA [K01977]
- LV780_16895: 16S ribosomal RNA [K01977]
- LV780_19825: 16S ribosomal RNA [K01977]
- LV780_16880: 23S ribosomal RNA [K01980]
- LV780_17245: 23S ribosomal RNA [K01980]
- LV780_13915: 23S ribosomal RNA [K01980]
- LV780_19840: 23S ribosomal RNA [K01980]
- rrf (LV780_16875): 5S ribosomal RNA [K01985]
- rrf (LV780_17240): 5S ribosomal RNA [K01985]
- rrf (LV780_19845): 5S ribosomal RNA [K01985]
- rrf (LV780_13910): 5S ribosomal RNA [K01985]
